Pentose phosphate pathway in Streptomyces dioscori

Class: Carbohydrate degradation. Proteins placed by automatic annotation (unreviewed entries).

Sub-pathway: D-glyceraldehyde 3-phosphate and beta-D-fructose 6-phosphate from D-ribose 5-phosphate and D-xylulose 5-phosphate (non-oxidative stage)
Step 2 of 3: transaldolase (EC 2.2.1.2). Genes: tal (C6Y14_30585, A0A2P8Q0S4), tal (C6Y14_17650, A0A2P8Q7K4)
  D-sedoheptulose 7-phosphate + D-glyceraldehyde 3-phosphate = D-erythrose 4-phosphate + beta-D-fructose 6-phosphate [RHEA:17053]

Sub-pathway: D-ribulose 5-phosphate from D-glucose 6-phosphate (oxidative stage)
Step 1 of 3: glucose-6-phosphate dehydrogenase (NADP(+)) (EC 1.1.1.49); glucose-6-phosphate dehydrogenase [NAD(P)(+)] (EC 1.1.1.363). Genes: zwf (C6Y14_30590, A0A2P8Q0T4), zwf (C6Y14_17645, A0A2P8Q7L2)
  D-glucose 6-phosphate + NADP(+) = 6-phospho-D-glucono-1,5-lactone + NADPH + H(+) [RHEA:15841]
Step 2 of 3: 6-phosphogluconolactonase (EC 3.1.1.31). Genes: pgl (C6Y14_17635, A0A2P8Q7K0)
  6-phospho-D-glucono-1,5-lactone + H2O = 6-phospho-D-gluconate + H(+) [RHEA:12556]
Step 3 of 3: phosphogluconate dehydrogenase (NADP(+)-dependent, decarboxylating) (EC 1.1.1.44). Genes: C6Y14_26605 (A0A2P8Q200)
  6-phospho-D-gluconate + NADP(+) = D-ribulose 5-phosphate + CO2 + NADPH [RHEA:10116]
